Organism: Mesorhizobium waimense. Proteins placed by automatic annotation (unreviewed entries).

Sub-pathway: succinyl-CoA from propanoyl-CoA
Step 1 of 3: propionyl-CoA carboxylase (EC 6.4.1.3). Genes: D3227_26960 (A0A3A5KHN9)
  propanoyl-CoA + hydrogencarbonate + ATP = (S)-methylmalonyl-CoA + ADP + phosphate + H(+) [RHEA:23720]

Pathway: propanoyl-CoA degradation (metabolic intermediate metabolism) in Mesorhizobium waimense.
